NOD-like receptor signaling pathway - Hemicordylus capensis (graceful crag lizard)
KEGG pathway hcg04621
Organism: Hemicordylus capensis (graceful crag lizard) (Eukaryotes > Animals > Reptiles > Squamata)
The steps and any description are KEGG's general ones. This genome's genes are matched to them by orthology.
Class: Organismal Systems > Immune system

Specific families of pattern recognition receptors are responsible for detecting various pathogens and generating innate immune responses. The intracellular NOD-like receptor (NLR) family contains more than 20 members in mammals and plays a pivotal role in the recognition of intracellular ligands. NOD1 and NOD2, two prototypic NLRs, sense the cytosolic presence of the bacterial peptidoglycan fragments that escaped from endosomal compartments, driving the activation of NF-{kappa}B and MAPK, cytokine production and apoptosis. On the other hand, a different set of NLRs induces caspase-1 activation through the assembly of multiprotein complexes called inflammasomes. The activated of caspase-1 regulates maturation of the pro-inflammatory cytokines IL-1B, IL-18 and drives pyroptosis.

## Interactions and regulation (reference wiring, genes placed by orthology)
  Key: -> activation, -| inhibition, => induced expression, =| repressed expression, --- binding, -+- dissociation, ..> indirect effect, -/- lost interaction, ... state change.
  SUGT1 -> NOD1
  NOD1 -> ATG16L1; RIPK2/128334139 [RIPK2]
  ATG16L1 --- ATG5; ATG12
  ATG16L1 -> GABARAP group (GABARAP, GABARAPL2, GABARAPL1, MAP1LC3A, MAP1LC3B, MAP1LC3C, 128323855 [GABARAP], 128337201 [MAP1LC], 128346010 [MAP1LC])
  ATG12 -> GABARAP group
  ATG5 --- ATG12
  ATG5 -> GABARAP group
  RIPK2/128334139 [RIPK2] -> IKBKG
  IKBKG --- CHUK/IKBKB
  CHUK/IKBKB phosphorylates NFKBIA/NFKBIB
  NFKBIA/NFKBIB -+- NFKB1/RELA
  NFKB1/RELA -> IL1B; 128333619 [IL18]; IL6; 128346024 [TNF]; 128328894 [IL8]/128331985 [IL8]/128331986 [IL8]
  RIPK2/128334139 [RIPK2] -> TAB1 group (TAB1, TAB2, TAB3, 128347758 [MAP3K7IP1]); TRAF3
  TRAF3 -> IKBKE
  IKBKE --- TBK1; TANK
  IKBKE -> IRF3 (phosphorylation)
  IRF3 -> IFNK/128343650 [IFNA]/128343651 [IFNA]
  TAB1 group --- MAP3K7
  MAP3K7 -> CHUK/IKBKB; MAPK3/MAPK1; MAPK10/MAPK9/MAPK8; MAPK13 group (MAPK13, MAPK14, MAPK11, MAPK12) (phosphorylation)
  MAPK3/MAPK1 -> JUN (phosphorylation)
  JUN -> IL1B; 128333619 [IL18]; IL6; 128346024 [TNF]; 128328894 [IL8]/128331985 [IL8]/128331986 [IL8]
  MAPK13 group -> JUN (phosphorylation)
  MAPK10/MAPK9/MAPK8 -> JUN (phosphorylation)
  SHARPIN/RBCK1/RNF31 -> RIPK2/128334139 [RIPK2] (ubiquitination)
  XIAP -> RIPK2/128334139 [RIPK2] (ubiquitination)
  BIRC2 -> RIPK2/128334139 [RIPK2] (ubiquitination)
  128328797 [TRIP6] -> RIPK2/128334139 [RIPK2]
  CARD9 -> RIPK2/128334139 [RIPK2]
  TRAF2 group (TRAF2, TRAF5, TRAF6, 128341897 [TRAF2]) -> RIPK2/128334139 [RIPK2]
  TNFAIP3 -> RIPK2/128334139 [RIPK2]
  ATP -> P2RX7
  BCL2 -| 128331455 [NLRP1]
  128331455 [NLRP1] --- 128331457 [PYCARD]
  128331457 [PYCARD] -> 128336113 [CASP1]
  BCL2L1 -| 128331455 [NLRP1]
  IRF9 --- STAT1/STAT2
  Calcium cation -> GPRC6A/128329918 [CASR]/128331331 [CASR]
  GPRC6A/128329918 [CASR]/128331331 [CASR] -> PLCB3 group (PLCB3, PLCB2, PLCB4, PLCB1)
  PLCB3 group -> D-myo-Inositol 1,4,5-trisphosphate
  D-myo-Inositol 1,4,5-trisphosphate -> ITPR1/ITPR2/ITPR3
  ITPR1/ITPR2/ITPR3 -> Calcium cation
  128323176 [RNASEL]/128324293 [RNASEL]/128353043 [RNASEL] -> DHX33
  128331457 [PYCARD] --- 128336113 [CASP1]
  TLR4 -> TICAM1; MYD88
  TICAM1 -> IRF3
  MYD88 -> IRAK4
  IRAK4 --- TRAF6
  IRAK4 -> IKBKG
  NFKBIA/NFKBIB -> NFKB1/RELA (dissociation)
  TRAF6 --- IKBKG
  IFNK/128343650 [IFNA]/128343651 [IFNA] -> IFNAR1/IFNAR2
  IFNAR1/IFNAR2 -> JAK1; TYK2
  JAK1 --- TYK2
  JAK1 -> STAT1/STAT2
  NAMPT -> CYBB
  CYBB --- 128334524 [CYBA]
  L-Homocysteine -> CYBB
  RIPK1/128330505 [RIPK3] -> DNM1L/128344128 [DNM1L]
  TXNIP --- TXN2/128343660 [TXN]
  SUGT1 --- HSP90AB1/128331955 [HSP90A]/128340900 [HSP90A]
  NAIP/128342160 [NAIP] -> NLRC4
  NLRC4 --- 128331457 [PYCARD]
  128328117 [NLRP12] --- 128331457 [PYCARD]
  128336113 [CASP1] -> IL1B; 128333619 [IL18]
  128328117 [NLRP12] -| NFKB1/RELA
  RHOA/128346925 [RHOA] -> PKN1/PKN2
  PRKCD -> NLRC4 (phosphorylation)
  STING1 -> TBK1
  TBK1 -> IRF3; NFKB1/RELA
  NFKB1/RELA -> IFNK/128343650 [IFNA]/128343651 [IFNA]

## Genes
  128323176: 2-5A-dependent ribonuclease-like [K01165]
  128324293: 2-5A-dependent ribonuclease-like [K01165]
  128353043: 2-5A-dependent ribonuclease-like [K01165]
  CTSB (128324175): cathepsin B [K01363; EC 3.4.22.1]
  128340069: cathepsin B-like [K01363; EC 3.4.22.1]
  128336113: caspase-1-like [K01370; EC 3.4.22.36]
  BCL2 (128323552): apoptosis regulator Bcl-2 isoform X1 [K02161]
  FADD (128350941): FAS-associated death domain protein [K02373]
  NFKB1 (128326333): nuclear factor NF-kappa-B p105 subunit isoform X1 [K02580]
  NFKBIB (128332640): NF-kappa-B inhibitor beta [K02581]
  RIPK1 (128325425): receptor-interacting serine/threonine-protein kinase 1 isoform X1 [K02861; EC 2.7.11.1]
  128346024: tumor necrosis factor superfamily, member 2 [K03156]
  TRAF2 (128338845): TNF receptor-associated factor 2 isoform X1 [K03173; EC 2.3.2.27]
  128341897: TNF receptor-associated factor 2-like [K03173; EC 2.3.2.27]
  TRAF3 (128330317): TNF receptor-associated factor 3 [K03174]
  TRAF6 (128341705): TNF receptor-associated factor 6 isoform X1 [K03175; EC 2.3.2.27]
  PANX1 (128350038): pannexin 1 [K03443]
  NAMPT (128327079): nicotinamide phosphoribosyltransferase [K03462; EC 2.4.2.12]
  TXN2 (128326731): thioredoxin [K03671]
  128343660: thioredoxin [K03671]
  128331955: heat shock protein HSP 90-alpha [K04079]
  128340900: heat shock protein HSP 90-alpha-like [K04079]
  HSP90AB1 (128348852): heat shock protein HSP 90-beta [K04079]
  MAPK3 (128332006): mitogen-activated protein kinase 3 isoform X1 [K04371; EC 2.7.11.24]
  MAPK1 (128337970): mitogen-activated protein kinase 1 [K04371; EC 2.7.11.24]
  TAB1 (128326448): TGF-beta-activated kinase 1 and MAP3K7-binding protein 1 [K04403]
  128347758: TAK1-binding protein 1 [K04403]
  TAB2 (128343120): TGF-beta-activated kinase 1 and MAP3K7-binding protein 2 [K04404]
  MAP3K7 (128341198): mitogen-activated protein kinase kinase kinase 7 isoform X1 [K04427; EC 2.7.11.25]
  MAPK10 (128326605): mitogen-activated protein kinase 10 isoform X1 [K04440; EC 2.7.11.24]
  MAPK9 (128343472): mitogen-activated protein kinase 9 isoform X1 [K04440; EC 2.7.11.24]
  MAPK8 (128349526): mitogen-activated protein kinase 8 isoform X1 [K04440; EC 2.7.11.24]
  MAPK13 (128324264): mitogen-activated protein kinase 13 isoform X1 [K04441; EC 2.7.11.24]
  MAPK14 (128324265): mitogen-activated protein kinase 14 isoform X1 [K04441; EC 2.7.11.24]
  MAPK11 (128327546): mitogen-activated protein kinase 11 isoform X1 [K04441; EC 2.7.11.24]
  MAPK12 (128327605): mitogen-activated protein kinase 12 isoform X1 [K04441; EC 2.7.11.24]
  JUN (128324617): transcription factor Jun [K04448]
  CHUK (128350445): inhibitor of nuclear factor kappa-B kinase subunit alpha isoform X1 [K04467; EC 2.7.11.10]
  RHOA (128345307): transforming protein RhoA [K04513]
  128346925: transforming protein RhoA-like [K04513]
  IL1B (128333860): interleukin-1 beta [K04519]
  BCL2L1 (128324344): bcl-2-like protein 1 [K04570]
  128329918: extracellular calcium-sensing receptor-like [K04612]
  128331331: extracellular calcium-sensing receptor-like [K04612]
  GPRC6A (128335394): G protein-coupled receptor family C group 6 member A [K04622]
  IRF9 (128328782): interferon regulatory factor 9 [K04693]
  XIAP (128335667): E3 ubiquitin-protein ligase XIAP isoform X1 [K04725; EC 2.3.2.27]
  MYD88 (128331680): myeloid differentiation primary response protein MyD88 isoform X1 [K04729]
  IRAK4 (128327130): interleukin-1 receptor-associated kinase 4 isoform X1 [K04733; EC 2.7.11.1]
  NFKBIA (128340986): NF-kappa-B inhibitor alpha [K04734]
  RELA (128337178): transcription factor p65 isoform X1 [K04735]
  ITPR1 (128345171): inositol 1,4,5-trisphosphate receptor type 1 isoform X1 [K04958]
  ITPR2 (128326332): inositol 1,4,5-trisphosphate receptor type 2 isoform X1 [K04959]
  ITPR3 (128323350): inositol 1,4,5-trisphosphate receptor type 3 isoform X1 [K04960]
  TRPV2 (128335961): transient receptor potential cation channel subfamily V member 2 [K04971]
  128336152: transient receptor potential cation channel subfamily V member 2 [K04971]
  TRPM2 (128350696): transient receptor potential cation channel subfamily M member 2 isoform X1 [K04977; EC 3.6.1.13]
  TRPM7 (128334957): transient receptor potential cation channel subfamily M member 7 isoform X1 [K04982; EC 2.7.11.1]
  IFNAR1 (128350884): interferon alpha/beta receptor 1 isoform X1 [K05130]
  IFNAR2 (128350163): interferon alpha/beta receptor 2 isoform X1 [K05131]
  P2RX7 (128337937): P2X purinoceptor 7 [K05220]
  IL6 (128331359): interleukin-6 [K05405]
  TBK1 (128344949): serine/threonine-protein kinase TBK1 [K05410; EC 2.7.11.10]
  IRF3 (128328730): interferon regulatory factor 3 [K05411]
  128343650: interferon alpha [K05414]
  128343651: interferon alpha [K05414]
  IFNK (128343656): interferon kappa [K05414]
  128333619: interleukin 18 [K05482]
  TICAM1 (128342008): toll-like receptor adapter molecule 1 [K05842]
  PLCB3 (128337188): 1-phosphatidylinositol 4,5-bisphosphate phosphodiesterase beta-3 isoform X1 [K05858; EC 3.1.4.11]
  PLCB2 (128339357): 1-phosphatidylinositol 4,5-bisphosphate phosphodiesterase beta-2 isoform X1 [K05858; EC 3.1.4.11]
  PLCB4 (128340056): 1-phosphatidylinositol 4,5-bisphosphate phosphodiesterase beta-4 isoform X1 [K05858; EC 3.1.4.11]
  PLCB1 (128340057): 1-phosphatidylinositol 4,5-bisphosphate phosphodiesterase beta-1 isoform X1 [K05858; EC 3.1.4.11]
  VDAC1 (128344742): voltage-dependent anion channel protein 1 [K05862]
  MFN2 (128338372): mitofusin-2 [K06030; EC 3.6.5.-]
  PRKCD (128347886): protein kinase C delta type isoform X1 [K06068; EC 2.7.11.13]
  PKN1 (128348194): serine/threonine-protein kinase N1 isoform X1 [K06071; EC 2.7.11.13]
  IKBKB (128333575): inhibitor of nuclear factor kappa-B kinase subunit beta [K07209; EC 2.7.11.10]
  IKBKG (128345404): NF-kappa-B essential modulator isoform X1 [K07210]
  IKBKE (128322911): inhibitor of nuclear factor kappa-B kinase subunit epsilon [K07211; EC 2.7.11.10]
  128334524: cytochrome b-245 light chain [K08009]
  ATG12 (128342796): ubiquitin-like protein ATG12 [K08336]
  ATG5 (128341286): autophagy protein 5 [K08339]
  128323855: gamma-aminobutyric acid receptor-associated protein-like 2 [K08341]
  GABARAP (128329461): gamma-aminobutyric acid receptor-associated protein [K08341]
  GABARAPL2 (128334230): gamma-aminobutyric acid receptor-associated protein-like 2 [K08341]
  GABARAPL1 (128345331): gamma-aminobutyric acid receptor-associated protein-like 1 [K08341]
  NOD1 (128329965): nucleotide-binding oligomerization domain-containing protein 1 [K08727]
  RIPK2 (128323550): receptor-interacting serine/threonine-protein kinase 2 [K08846; EC 2.7.11.1]
  128334139: receptor-interacting serine/threonine-protein kinase 2-like [K08846; EC 2.7.11.1]
  128330505: receptor-interacting serine/threonine-protein kinase 3-like [K08847; EC 2.7.11.1]
  TRAF5 (128351111): TNF receptor-associated factor 5 [K09849]
  128328894: interleukin 8 [K10030]
  128331985: interleukin 8 [K10030]
  128331986: interleukin 8 [K10030]
  TLR4 (128338801): toll-like receptor 4 isoform X1 [K10160]
  MAP1LC3A (128323777): microtubule-associated proteins 1A/1B light chain 3A [K10435]
  MAP1LC3B (128334212): microtubule-associated proteins 1A/1B light chain 3B [K10435]
  128337201: microtubule-associated proteins 1A/1B light chain 3C-like [K10435]
  128346010: microtubule-associated proteins 1A/1B light chain 3C-like [K10435]
  MAP1LC3C (128347218): microtubule-associated proteins 1A/1B light chain 3C [K10435]
  SHARPIN (128324489): sharpin [K10630; EC 2.3.2.31]
  RBCK1 (128352875): ranBP-type and C3HC4-type zinc finger-containing protein 1 isoform X1 [K10630; EC 2.3.2.31]
  JAK1 (128322523): tyrosine-protein kinase JAK1 isoform X1 [K11217; EC 2.7.10.2]
  TYK2 (128342549): non-receptor tyrosine-protein kinase TYK2 isoform X1 [K11219; EC 2.7.10.2]
  STAT1 (128335373): signal transducer and activator of transcription 1 [K11220]
  STAT2 (128345788): signal transducer and activator of transcription 2 [K11221]
  TNFAIP3 (128342105): tumor necrosis factor alpha-induced protein 3 isoform X1 [K11859; EC 3.4.19.12]
  BRCC3 (128335402): BRCA1/BRCA2-containing complex subunit 3 [K11864; EC 3.4.19.-]
  RNF31 (128328780): E3 ubiquitin-protein ligase RNF31 isoform X1 [K11974; EC 2.3.2.31]
  TANK (128337398): TRAF family member-associated NF-kappa-B activator [K12650]
  NLRX1 (128334040): NLR family member X1 [K12653]
  STING1 (128324788): stimulator of interferon genes protein [K12654]
  128328797: thyroid receptor-interacting protein 6 [K12792]
  TAB3 (128350255): TAK1-binding protein 3 [K12793]
  CARD9 (128339001): caspase recruitment domain-containing protein 9 [K12794]
  SUGT1 (128350932): suppressor of G2 allele of SKP1 [K12795]
  ERBIN (128345022): erbb2-interacting protein [K12796]
  128331455: NACHT, LRR and PYD domains-containing protein 1b allele 2-like isoform X1 [K12798]
  128331457: apoptosis-associated speck-like protein containing a CARD [K12799]
  PSTPIP1 (128334871): proline-serine-threonine phosphatase-interacting protein 1 isoform X1 [K12804]
  NLRC4 (128348072): NLR family CARD domain-containing protein 4 [K12805]
  NAIP (128341923): baculoviral IAP repeat-containing protein 1 [K12807]
  128342160: baculoviral IAP repeat-containing protein 1 [K12807]
  128338021: 2'-5'-oligoadenylate synthase 1-like [K14216; EC 2.7.7.84]
  128338124: 2'-5'-oligoadenylate synthase 2-like isoform X1 [K14216; EC 2.7.7.84]
  VDAC2 (128351004): voltage-dependent anion channel protein 2 [K15040]
  VDAC3 (128333576): voltage-dependent anion channel protein 3 [K15041]
  BIRC2 (128350175): baculoviral IAP repeat-containing protein 2 isoform X1 [K16060]
  DNM1L (128328446): dynamin-1-like protein isoform X1 [K17065; EC 3.6.5.5]
  128344128: dynamin-1-like protein [K17065; EC 3.6.5.5]
  DHX33 (128335846): ATP-dependent RNA helicase DHX33 isoform X1 [K17820; EC 5.6.2.6]
  ATG16L1 (128351237): autophagy-related protein 16-1 isoform X1 [K17890]
  MCU (128351261): calcium uniporter protein, mitochondrial [K20858]
  128328117: NACHT, LRR and PYD domains-containing protein 12 [K20865]
  NEK7 (128322943): serine/threonine-protein kinase Nek7 isoform X1 [K20876; EC 2.7.11.34]
  ANTXR2 (128327620): anthrax toxin receptor [K20909]
  ANTXR1 (128333933): anthrax toxin receptor [K20909]
  TXNIP (128337591): thioredoxin-interacting protein [K20910]
  TP53BP1 (128335045): tumor suppressor p53-binding protein 1 [K20915]
  MFN1 (128350730): mitofusin 1 [K21356; EC 3.6.5.-]
  CYBB (128352290): LOW QUALITY PROTEIN: cytochrome b-245 heavy chain [K21421; EC 1.-.-.-]
  PKN2 (128323907): serine/threonine-protein kinase N2 isoform X1 [K23691; EC 2.7.11.13]
